# Nicotinate and nicotinamide metabolism - Shinella sp. HZN7
KEGG pathway shz00760
Organism: Shinella sp. HZN7 (Prokaryotes > Bacteria > Alphaproteobacteria > Shinella)
The steps and any description are KEGG's general ones. This genome's genes are matched to them by orthology.
Class: Metabolism > Metabolism of cofactors and vitamins

NAD biosynthesis, aspartate => quinolinate => NAD (module M00115, complete in this genome):
(1) L-Aspartate => Iminoaspartate. L-Aspartate + Oxygen <=> Iminoaspartate + Hydrogen peroxide (R00481, EC 1.4.3.16). Catalysed by L-aspartate oxidase: shn_06070.
(2) Iminoaspartate => Quinolinate. Quinolinate + 2 H2O + Orthophosphate <=> Iminoaspartate + Glycerone phosphate (R04292, EC 2.5.1.72). Catalysed by quinolinate synthase: shn_06065.
(3) Quinolinate => Nicotinate D-ribonucleotide. Nicotinate D-ribonucleotide + Diphosphate + CO2 <=> Quinolinate + 5-Phospho-alpha-D-ribose 1-diphosphate (R03348, EC 2.4.2.19). Catalysed by nicotinate-nucleotide pyrophosphorylase (carboxylating): shn_06085.
(4) Nicotinate D-ribonucleotide <=> Deamino-NAD+. ATP + Nicotinate D-ribonucleotide <=> Diphosphate + Deamino-NAD+ (R03005, EC 2.7.7.18). Catalysed by nicotinate-nucleotide adenylyltransferase: shn_19725.
(5) Deamino-NAD+ => NAD+. ATP + Deamino-NAD+ + Ammonia <=> AMP + Diphosphate + NAD+ (R00189, EC 6.3.1.5). Catalysed by NAD+ synthase: shn_09935, shn_23815.

Nicotinate degradation, nicotinate => fumarate (module M00622, partly present):
(1) Nicotinate => 6-Hydroxynicotinate. Nicotinate + H2O + 2 Ferricytochrome <=> 6-Hydroxynicotinate + 2 Ferrocytochrome + 2 H+ (R09473, EC 1.17.2.1). Catalysed by nicotinate dehydrogenase subunit A: shn_22425.
(2) 6-Hydroxynicotinate => 2,5-Dihydroxypyridine. Reaction R08764. No gene is listed for this step.
(3) 2,5-Dihydroxypyridine => N-Formylmaleamic acid. 2,5-Dihydroxypyridine + Oxygen <=> N-Formylmaleamic acid (R09125, EC 1.13.11.9). Catalysed by 2,5-dihydroxypyridine 5,6-dioxygenase: shn_30285.
(4) N-Formylmaleamic acid => Maleamate. N-Formylmaleamic acid + H2O <=> Maleamate + Formate (R09126, EC 3.5.1.106). Catalysed by N-formylmaleamate deformylase: shn_30290.
(5) Maleamate => Maleic acid. Maleic acid + Ammonia <=> Maleamate + H2O (R03540, EC 3.5.1.107). Catalysed by maleamate amidohydrolase: shn_30280.
(6) Maleic acid <=> Fumarate (R01087, EC 5.2.1.1). Catalysed by maleate isomerase: shn_23115, shn_29345, shn_30295.

Further reactions:
  Succinate semialdehyde => Succinate. Succinate semialdehyde + NAD+ + H2O <=> Succinate + NADH + H+ (R00713, EC 1.2.1.16). Catalysed by succinate-semialdehyde dehydrogenase / glutarate-semialdehyde dehydrogenase: shn_02705, gabD (shn_10725), shn_17490, gabD (shn_20010), gabD (shn_22575), gabD (shn_24475), gabD (shn_28785), shn_32550.
  Succinate semialdehyde => Succinate. Succinate semialdehyde + NADP+ + H2O <=> Succinate + NADPH + H+ (R00714, EC 1.2.1.16, 1.2.1.79). Catalysed by succinate-semialdehyde dehydrogenase / glutarate-semialdehyde dehydrogenase: shn_02705, gabD, shn_17490, shn_32550.
  Nicotinate D-ribonucleotide <=> Nicotinate. Nicotinate D-ribonucleotide + Diphosphate + ADP + Orthophosphate <=> Nicotinate + 5-Phospho-alpha-D-ribose 1-diphosphate + ATP + H2O + H+ (R01724, EC 6.3.4.21). Catalysed by nicotinate phosphoribosyltransferase: shn_25020.
  Nicotinate D-ribonucleotide => Nicotinate D-ribonucleoside. Nicotinate D-ribonucleotide + H2O <=> Nicotinate D-ribonucleoside + Orthophosphate (R03346, EC 3.1.3.5). Catalysed by 5'/3'-nucleotidase: shn_07945; 5'-nucleotidase / UDP-sugar diphosphatase: shn_15300.
  Nicotinate D-ribonucleoside <=> Nicotinate. Nicotinate D-ribonucleoside + Orthophosphate <=> Nicotinate + alpha-D-Ribose 1-phosphate + H+ (R02295, EC 2.4.2.1). Catalysed by purine-nucleoside phosphorylase: shn_21030.
  Deamino-NAD+ => Nicotinate D-ribonucleotide. Deamino-NAD+ + H2O <=> AMP + Nicotinate D-ribonucleotide (R03004, EC 3.6.1.9). Catalysed by nucleoside triphosphate diphosphatase: shn_09655.
  NAD+ => Nicotinamide D-ribonucleotide. NAD+ + H2O <=> AMP + Nicotinamide D-ribonucleotide (R00103, EC 3.6.1.9). Catalysed by nucleoside triphosphate diphosphatase: shn_09655.
  Nicotinamide D-ribonucleotide <=> NAD+. ATP + Nicotinamide D-ribonucleotide <=> Diphosphate + NAD+ (R00137, EC 2.7.7.18). Catalysed by nicotinate-nucleotide adenylyltransferase: shn_19725.
  NAD+ => NADP+. ATP + NAD+ <=> ADP + NADP+ (R00104, EC 2.7.1.23). Catalysed by NAD+ kinase: shn_07365.
  NAD+ <=> NADP+. NADPH + NAD+ <=> NADP+ + NADH (R00112, EC 1.6.1.1). Catalysed by NAD(P) transhydrogenase: shn_08055.
  NAD+ <=> NADP+. NADPH + NAD+ + H+ <=> NADP+ + NADH + H+ (R13176, EC 7.1.1.1). Catalysed by proton-translocating NAD(P)+ transhydrogenase subunit alpha: shn_14660, shn_15585, shn_15590, shn_17510, shn_28890; proton-translocating NAD(P)+ transhydrogenase subunit beta: pntB (shn_14655), shn_15580, pntB (shn_17505), pntB (shn_28895).
  Nicotinamide D-ribonucleotide <=> Nicotinamide. Nicotinamide D-ribonucleotide + Diphosphate <=> Nicotinamide + 5-Phospho-alpha-D-ribose 1-diphosphate (R01271, EC 2.4.2.12). Catalysed by nicotinamide phosphoribosyltransferase: shn_01390.
  Nicotinamide D-ribonucleotide => Nicotinate D-ribonucleotide. Nicotinamide D-ribonucleotide + H2O <=> Nicotinate D-ribonucleotide + Ammonia (R02322, EC 3.5.1.42). Catalysed by nicotinamide-nucleotide amidase: shn_09710.
  Nicotinamide D-ribonucleotide => Nicotinamide-beta-riboside. Nicotinamide D-ribonucleotide + H2O <=> Nicotinamide-beta-riboside + Orthophosphate (R02323, EC 3.1.3.5). Catalysed by 5'/3'-nucleotidase: shn_07945; 5'-nucleotidase / UDP-sugar diphosphatase: shn_15300.
  Nicotinamide-beta-riboside <=> Nicotinamide. Nicotinamide-beta-riboside + Orthophosphate <=> Nicotinamide + alpha-D-Ribose 1-phosphate (R02294, EC 2.4.2.1). Catalysed by purine-nucleoside phosphorylase: shn_21030.

Compounds on the reference map, across all species:
NAD+; NADP+; Pyruvate; Succinate; L-Aspartate; Glycerone phosphate; Fumarate; Nicotinamide; Propanoate; Succinate semialdehyde; Nicotinate; 4-Aminobutanoate; Nicotinamide D-ribonucleotide; Nicotine; Deamino-NAD+; 2,3-Dimethylmaleate; 6-Hydroxynicotinate; (S)-6-Hydroxynicotine; 2,5-Dihydroxypyridine; Nicotinate D-ribonucleotide; 6-Hydroxypseudooxynicotine; Maleic acid; Maleamate; Methylitaconate; 1-Methylnicotinamide; 2-Methyleneglutarate; (R)-6-Hydroxynicotine; 2,6-Dihydroxypyridine; Nicotinamide-beta-riboside; 2,3,6-Trihydroxypyridine; (2R,3S)-2,3-Dimethylmalate; Quinolinate; 6-Oxo-1,4,5,6-tetrahydronicotinate; Nicotinurate; Iminoaspartate; Nicotinate D-ribonucleoside; N1-Methyl-2-pyridone-5-carboxamide; N1-Methyl-4-pyridone-5-carboxamide; 1-Methylpyrrolinium; 2,6-Dihydroxynicotinate; 2,6-Dihydroxypseudooxynicotine; 4-Methylaminobutyrate; 2,6-Dihydroxy-N-methylmyosmine; Blue pigment; 2-Formylglutarate; (R)-Nicotine; (S)-2-(Hydroxymethyl)glutarate; N-Formylmaleamic acid; 4-Oxo-1-(3-pyridyl)-1-butanone; 3-Succinoylpyridine; 6-Hydroxy-3-succinoylpyridine; Pseudooxynicotine; 3,3'-Bipyridine-2,2',5,5',6,6'-hexol; 5-(N-Methyl-4,5-dihydro-1H-pyrrol-2-yl)pyridin-2-ol; N-Methylmyosmine

Modules complete in this genome:
  NAD biosynthesis, aspartate => quinolinate => NAD (M00115)

Related pathways:
  Citrate cycle (TCA cycle); Alanine, aspartate and glutamate metabolism; Tryptophan metabolism; Pyruvate metabolism; C5-Branched dibasic acid metabolism
